Phospholipid metabolism in Myiagra hebetior

Class: Lipid metabolism. Proteins placed by automatic annotation (unreviewed entries).

Member: phosphatidate phosphatase (EC 3.1.3.4); diacylglycerol diphosphate phosphatase (EC 3.6.1.75); 2-lysophosphatidate phosphatase (EC 3.1.3.106). Genes: Plpp1 (MYIHEB_R13180, A0A7K9IE36)
  a 1,2-diacyl-sn-glycero-3-phosphate + H2O = a 1,2-diacyl-sn-glycerol + phosphate [RHEA:27429]
  sphing-4-enine 1-phosphate + H2O = sphing-4-enine + phosphate [RHEA:27518]
  N-(octanoyl)-sphing-4-enine-1-phosphate + H2O = N-octanoylsphing-4-enine + phosphate [RHEA:62040]
  1,2-di-(9Z-octadecenoyl)-sn-glycero-3-phosphate + H2O = 1,2-di-(9Z-octadecenoyl)-sn-glycerol + phosphate [RHEA:43244]
  (9Z)-octadecenoyl-sn-glycero-3-phosphate + H2O = (9Z-octadecenoyl)-glycerol + phosphate [RHEA:50884]
  1,2-dihexadecanoyl-sn-glycero-3-phosphate + H2O = 1,2-dihexadecanoyl-sn-glycerol + phosphate [RHEA:43236]
  N-(9Z-octadecenoyl)-ethanolamine phosphate + H2O = N-(9Z-octadecenoyl) ethanolamine + phosphate [RHEA:62160]
  a monoacyl-sn-glycero-3-phosphate + H2O = a monoacylglycerol + phosphate [RHEA:46736]
  an N-acylsphing-4-enine 1-phosphate + H2O = an N-acylsphing-4-enine + phosphate [RHEA:33743]
  a 1,2-diacyl-sn-glycerol 3-diphosphate + H2O = a 1,2-diacyl-sn-glycero-3-phosphate + phosphate + H(+) [RHEA:27449]
  1-(9Z-octadecenoyl)-sn-glycero-3-phosphate + H2O = 1-(9Z-octadecenoyl)-sn-glycerol + phosphate [RHEA:39835]
  a 1-acyl-sn-glycero-3-phosphate + H2O = a 1-acyl-sn-glycerol + phosphate [RHEA:33155]
  1-hexadecanoyl-2-(9Z-octadecenoyl)-sn-glycero-3-phosphate + H2O = 1-hexadecanoyl-2-(9Z-octadecenoyl)-sn-glycerol + phosphate [RHEA:41255]
Other members. Genes: Plpp5 (MYIHEB_R09123, A0A7K9IE43), Lpcat1 (MYIHEB_R00334, A0A7K9IVY0), Plpp4 (MYIHEB_R03514, A0A7K9JHH2)
